N-acetylneuraminate degradation in Mangrovibacterium marinum

Class: Amino-sugar metabolism. Proteins placed by automatic annotation (unreviewed entries).

Sub-pathway: D-fructose 6-phosphate from N-acetylneuraminate
Step 5 of 5: glucosamine-6-phosphate deaminase (EC 3.5.99.6). Genes: nagB (C8N47_105254, A0A2T5C3U1)
  alpha-D-glucosamine 6-phosphate + H2O = beta-D-fructose 6-phosphate + NH4(+) [RHEA:12172]
